# Vesicle trafficking > post-Golgi trafficking > vesicle tethering > GARP/EARP complexes > component VPS53/HIT1

Organism: Triticum turgidum
Source: MapMan bin assignment (PLAZA 5.0)

Genes assigned to this bin (2):
- TRITD3Av1G230670
- TRITD3Bv1G217030

Identifier: 22.3.4.8.3
Parent bin: Vesicle trafficking > post-Golgi trafficking > vesicle tethering > GARP/EARP complexes
